Pathway: Polyketide sugar unit biosynthesis - Paenibacillus ihbetae
KEGG pathway pib00523
Organism: Paenibacillus ihbetae (Prokaryotes > Bacteria > Bacilli > Paenibacillus)
Derived from the reference map by orthology, which does not show that the pathway is active here.
Only part of this genome's gene assignments is listed here.
Class: Metabolism > Metabolism of terpenoids and polyketides

## dTDP-L-Rha biosynthesis, Glc-1P => dTDP-L-Rha (module M00793, complete in this genome)
1) D-Glucose 1-phosphate => dTDP-glucose. dTTP + D-Glucose 1-phosphate <=> Diphosphate + dTDP-glucose (R02328, EC 2.7.7.24). Catalysed by glucose-1-phosphate thymidylyltransferase: BBD41_07660, BBD41_16975.
2) dTDP-glucose => dTDP-4-oxo-6-deoxy-D-glucose. dTDP-glucose <=> dTDP-4-oxo-6-deoxy-D-glucose + H2O (R06513, EC 4.2.1.46). Catalysed by dTDP-glucose 4,6-dehydratase: BBD41_16985.
3) dTDP-4-oxo-6-deoxy-D-glucose <=> dTDP-4-dehydro-beta-L-rhamnose (R06514, EC 5.1.3.13). Catalysed by dTDP-4-dehydrorhamnose 3,5-epimerase: BBD41_16980.
4) dTDP-4-dehydro-beta-L-rhamnose => dTDP-L-rhamnose. dTDP-L-rhamnose + NADP+ <=> dTDP-4-dehydro-beta-L-rhamnose + NADPH + H+ (R02777, EC 1.1.1.133). Catalysed by dTDP-4-dehydrorhamnose reductase: BBD41_07605, BBD41_16990.

## Modules complete in this genome
  dTDP-L-Rha biosynthesis, Glc-1P => dTDP-L-Rha (M00793)
